A KEGG organism pathway
Organism: Lysobacter soli (Prokaryotes > Bacteria > other Gammaproteobacteria > Lysobacter)
Derived from the reference map by orthology, which does not show that the pathway is active here.

Genes
GOY17_12325: peptidase M15 [K08641; EC 3.4.13.22]
GOY17_03900: D-alanine--D-alanine ligase [K01921; EC 6.3.2.4]
alr (GOY17_08005): alanine racemase [K01775; EC 5.1.1.1]
murF (GOY17_03875): UDP-N-acetylmuramoyl-tripeptide--D-alanyl-D-alanine ligase [K01929; EC 6.3.2.10]
GOY17_03880: phospho-N-acetylmuramoyl-pentapeptide-transferase [K01000; EC 2.7.8.13]
murG (GOY17_03890): undecaprenyldiphospho-muramoylpentapeptide beta-N-acetylglucosaminyltransferase [K02563; EC 2.4.1.227]
GOY17_13225: D-alanyl-D-alanine carboxypeptidase family protein [K07260; EC 3.4.17.14]

This pathway is Vancomycin resistance - Lysobacter soli.
KEGG pathway lsol01502
Class: Human Diseases > Drug resistance: antimicrobial
